Organism: Chryseobacterium soli. Proteins placed by automatic annotation (unreviewed entries).

Member: beta-ketoacyl-[acyl-carrier-protein] synthase III (EC 2.3.1.180). Genes: fabH (IW15_18265, A0A086A334)
  malonyl-[ACP] + acetyl-CoA + H(+) = 3-oxobutanoyl-[ACP] + CO2 + CoA [RHEA:12080]
Member: 3-oxoacyl-[acyl-carrier-protein] reductase (EC 1.1.1.100). Genes: IW15_02305 (A0A086AC82)
  a (3R)-hydroxyacyl-[ACP] + NADP(+) = a 3-oxoacyl-[ACP] + NADPH + H(+) [RHEA:17397]
Member: beta-ketoacyl-[acyl-carrier-protein] synthase I (EC 2.3.1.41); beta-ketoacyl-[acyl-carrier-protein] synthase II (EC 2.3.1.179). Genes: IW15_19135 (A0A086A296), IW15_01075 (A0A086ABL0)
  a fatty acyl-[ACP] + malonyl-[ACP] + H(+) = a 3-oxoacyl-[ACP] + holo-[ACP] + CO2 [RHEA:22836]
  (9Z)-hexadecenoyl-[ACP] + malonyl-[ACP] + H(+) = 3-oxo-(11Z)-octadecenoyl-[ACP] + holo-[ACP] + CO2 [RHEA:55040]
Other members. Genes: IW15_18730 (A0A086A224), acpP (IW15_19140, A0A086A297)

Pathway: fatty acid biosynthesis (lipid metabolism) in Chryseobacterium soli.
